Target: MAP4K1
Organism: Homo sapiens
Evidence: text mining, prediction, high-throughput screens or automatic expansion of pathway diagrams; not curated as such by hand
Identifier: Q92918
Protein name: Mitogen-activated protein kinase kinase kinase kinase 1

Text-mined or predicted regulation:
- CDK2 (Cyclin-dependent kinase 2) acts on MAP4K1 [NetworKIN; PMID 17570479]
- CSF1R (Macrophage colony-stimulating factor 1 receptor) acts on MAP4K1 [NetworKIN; PMID 17570479]
- INSR (Insulin receptor) acts on MAP4K1 [Li2012, NetworKIN; PMID 17570479]
- PRKCA (Protein kinase C alpha type) acts on MAP4K1 [NetworKIN; PMID 17570479]
- RPS6KA3 (Ribosomal protein S6 kinase alpha-3) acts on MAP4K1 [NetworKIN; PMID 17570479]
- Signalling regulators without a cited paper, each acts on MAP4K1: PDGFRB [Li2012]
- Transcription factors without a cited paper, each regulates transcription of MAP4K1: CTCF, E2F4 [PAZAR, DoRothEA confidence D]; EBF1 [ENCODE-distal, ENCODE-proximal]; EGR1, EP300, PAX5, POU2F2, SIN3A, SPI1, TCF12 [ENCODE-distal]
- Phosphorylation at Ser366 by PRKCA [KEA; PMID 17570479]
- Phosphorylation at Ser368 by CDK2 [KEA; PMID 17570479]; RPS6KA3 [KEA; PMID 17570479]
- Phosphorylation at Tyr381 by INSR [KEA, Li2012; PMID 17570479]; ZAP70 [Sparser; PMID 32896273]; CSF1R [KEA; PMID 17570479]; PDGFRB [Li2012]; SRC [Li2012]